A KEGG organism pathway
Organism: Algicella marina (Prokaryotes > Bacteria > Alphaproteobacteria > Algicella)
The steps and any description are KEGG's general ones. This genome's genes are matched to them by orthology.

Reaction sequence 1:
Step 1: Uracil <=> 5,6-Dihydrouracil. 5,6-Dihydrouracil + NAD+ <=> Uracil + NADH + H+ (R00977, EC 1.3.1.1). Catalysed by dihydropyrimidine dehydrogenase (NAD+) subunit PreT: GO499_02845; dihydropyrimidine dehydrogenase (NAD+) subunit PreA: preA (GO499_02855).
Step 2: 5,6-Dihydrouracil <=> 3-Ureidopropionate. 5,6-Dihydrouracil + H2O <=> 3-Ureidopropionate (R02269, EC 3.5.2.2). Catalysed by dihydropyrimidinase: hydA (GO499_02955).
Step 3: 3-Ureidopropionate <=> beta-Alanine. 3-Ureidopropionate + H2O <=> beta-Alanine + CO2 + Ammonia (R00905, EC 3.5.1.6). Catalysed by beta-ureidopropionase / N-carbamoyl-L-amino-acid hydrolase: GO499_02935.
Step 4: New starting compound: Thymine => (R)-5,6-Dihydrothymine. (R)-5,6-Dihydrothymine + NAD+ <=> Thymine + NADH + H+ (R11026, EC 1.3.1.1). Catalysed by dihydropyrimidine dehydrogenase (NAD+) subunit PreT: GO499_02845; dihydropyrimidine dehydrogenase (NAD+) subunit PreA: preA.
Step 5: (R)-5,6-Dihydrothymine => (R)-3-Ureidoisobutyrate. (R)-5,6-Dihydrothymine + H2O <=> (R)-3-Ureidoisobutyrate (R03055, EC 3.5.2.2). Catalysed by dihydropyrimidinase: hydA.
Step 6: (R)-3-Ureidoisobutyrate => (R)-3-Amino-2-methylpropanoate. (R)-3-Ureidoisobutyrate + H2O <=> (R)-3-Amino-2-methylpropanoate + CO2 + Ammonia (R04666, EC 3.5.1.6). Catalysed by beta-ureidopropionase / N-carbamoyl-L-amino-acid hydrolase: GO499_02935.

Further reactions:
Propenoyl-CoA <=> 3-Hydroxypropionyl-CoA. 3-Hydroxypropionyl-CoA <=> Propenoyl-CoA + H2O (R03045, EC 4.2.1.17). Catalysed by 3-hydroxyacyl-CoA dehydrogenase / enoyl-CoA hydratase / 3-hydroxybutyryl-CoA epimerase: GO499_10375.
3-Oxopropanoate => Acetyl-CoA. 3-Oxopropanoate + CoA + NAD+ <=> Acetyl-CoA + CO2 + NADH + H+ (R00705, EC 1.2.1.18, 1.2.1.27). Catalysed by malonate-semialdehyde dehydrogenase (acetylating) / methylmalonate-semialdehyde dehydrogenase: mmsA (GO499_04650).
3-Oxopropanoate => Acetyl-CoA. 3-Oxopropanoate + CoA + NADP+ <=> Acetyl-CoA + CO2 + NADPH + H+ (R00706, EC 1.2.1.18). Catalysed by malonate-semialdehyde dehydrogenase (acetylating) / methylmalonate-semialdehyde dehydrogenase: mmsA.
3-Oxopropanoate <=> beta-Alanine. L-Alanine + 3-Oxopropanoate <=> Pyruvate + beta-Alanine (R00907, EC 2.6.1.18). Catalysed by beta-alanine--pyruvate transaminase: GO499_02905, GO499_06660.
beta-Alanine <=> 3-Oxopropanoate. beta-Alanine + 2-Oxoglutarate <=> 3-Oxopropanoate + L-Glutamate (R00908, EC 2.6.1.19). Catalysed by 4-aminobutyrate aminotransferase / (S)-3-amino-2-methylpropionate transaminase / 5-aminovalerate transaminase: gabT (GO499_08220).
beta-Alanine => Pantothenate. ATP + (R)-Pantoate + beta-Alanine <=> AMP + Diphosphate + Pantothenate (R02473, EC 6.3.2.1). Catalysed by pantoate--beta-alanine ligase: GO499_11160.
3-Aminopropanal => beta-Alanine. 3-Aminopropanal + NAD+ + H2O <=> beta-Alanine + NADH + H+ (R00904, EC 1.2.1.3). Catalysed by aldehyde dehydrogenase (NAD+): GO499_14920.
4-Aminobutyraldehyde => 4-Aminobutanoate. 4-Aminobutyraldehyde + NAD+ + H2O <=> 4-Aminobutanoate + NADH + H+ (R02549, EC 1.2.1.3). Catalysed by aldehyde dehydrogenase (NAD+): GO499_14920.

Name of this pathway: beta-Alanine metabolism - Algicella marina
KEGG pathway amaq00410
Class: Metabolism > Metabolism of other amino acids

Modules complete in this genome:
Pyrimidine degradation, uracil => beta-alanine, thymine => 3-aminoisobutanoate (M00046)
